Lipopolysaccharide biosynthesis - Microbulbifer hydrolyticus
KEGG pathway mhyd00540
Organism: Microbulbifer hydrolyticus (Prokaryotes > Bacteria > other Gammaproteobacteria > Microbulbifer)
Projected from a reference pathway through KEGG orthologs, so not all of it need apply to this organism.
Class: Metabolism > Glycan biosynthesis and metabolism

[KDO2-lipid A biosynthesis, Raetz pathway, LpxL-LpxM type (module M00060, partly present)]
(1) UDP-N-acetyl-alpha-D-glucosamine => UDP-3-O-(3-hydroxytetradecanoyl)-N-acetylglucosamine. (3R)-3-Hydroxytetradecanoyl-[acyl-carrier protein] + UDP-N-acetyl-alpha-D-glucosamine <=> Acyl-carrier protein + UDP-3-O-(3-hydroxytetradecanoyl)-N-acetylglucosamine (R04567, EC 2.3.1.129). Catalysed by UDP-N-acetylglucosamine acyltransferase: lpxA (GTQ55_11345).
(2) UDP-3-O-(3-hydroxytetradecanoyl)-N-acetylglucosamine => UDP-3-O-(3-hydroxytetradecanoyl)-D-glucosamine. UDP-3-O-(3-hydroxytetradecanoyl)-N-acetylglucosamine + H2O <=> UDP-3-O-(3-hydroxytetradecanoyl)-D-glucosamine + Acetate (R04587, EC 3.5.1.108). Catalysed by UDP-3-O-[3-hydroxymyristoyl] N-acetylglucosamine deacetylase: GTQ55_13075.
(3) UDP-3-O-(3-hydroxytetradecanoyl)-D-glucosamine => UDP-2,3-bis(3-hydroxytetradecanoyl)glucosamine. UDP-3-O-(3-hydroxytetradecanoyl)-D-glucosamine + (3R)-3-Hydroxytetradecanoyl-[acyl-carrier protein] <=> UDP-2,3-bis(3-hydroxytetradecanoyl)glucosamine + Acyl-carrier protein (R04550, EC 2.3.1.191). Catalysed by UDP-3-O-[3-hydroxymyristoyl] glucosamine N-acyltransferase: lpxD (GTQ55_11355).
(4) UDP-2,3-bis(3-hydroxytetradecanoyl)glucosamine => Lipid X. UDP-2,3-bis(3-hydroxytetradecanoyl)glucosamine + H2O <=> UMP + Lipid X (R04549, EC 3.6.1.54). Catalysed by UDP-2,3-diacylglucosamine hydrolase: GTQ55_07880.
(5) UDP-2,3-bis(3-hydroxytetradecanoyl)glucosamine + Lipid X => Lipid A disaccharide. UDP-2,3-bis(3-hydroxytetradecanoyl)glucosamine + Lipid X <=> UDP + Lipid A disaccharide (R04606, EC 2.4.1.182). Catalysed by lipid-A-disaccharide synthase: lpxB (GTQ55_11340).
(6) Lipid A disaccharide => 2,3,2'3'-Tetrakis(3-hydroxytetradecanoyl)-D-glucosaminyl-1,6-beta-D-glucosamine 1,4'-bisphosphate. ATP + Lipid A disaccharide <=> ADP + 2,3,2'3'-Tetrakis(3-hydroxytetradecanoyl)-D-glucosaminyl-1,6-beta-D-glucosamine 1,4'-bisphosphate (R04657, EC 2.7.1.130). Catalysed by tetraacyldisaccharide 4'-kinase: GTQ55_08650.
(7) 2,3,2'3'-Tetrakis(3-hydroxytetradecanoyl)-D-glucosaminyl-1,6-beta-D-glucosamine 1,4'-bisphosphate => 3-Deoxy-D-manno-octulosonyl-lipid IV(A). 2,3,2'3'-Tetrakis(3-hydroxytetradecanoyl)-D-glucosaminyl-1,6-beta-D-glucosamine 1,4'-bisphosphate + CMP-3-deoxy-D-manno-octulosonate <=> 3-Deoxy-D-manno-octulosonyl-lipid IV(A) + CMP (R04658, EC 2.4.99.12). Catalysed by 3-deoxy-D-manno-octulosonic-acid transferase: GTQ55_03130.
(8) 3-Deoxy-D-manno-octulosonyl-lipid IV(A) => KDO2-lipid IVA. 3-Deoxy-D-manno-octulosonyl-lipid IV(A) + CMP-3-deoxy-D-manno-octulosonate <=> KDO2-lipid IVA + CMP (R05074, EC 2.4.99.13). Catalysed by 3-deoxy-D-manno-octulosonic-acid transferase: GTQ55_03130.
(9) KDO2-lipid IVA => Lauroyl-KDO2-lipid IV(A). Dodecanoyl-[acyl-carrier protein] + KDO2-lipid IVA <=> Lauroyl-KDO2-lipid IV(A) + Acyl-carrier protein (R05146, EC 2.3.1.241). Catalysed by Kdo2-lipid IVA lauroyltransferase/acyltransferase: lpxL (GTQ55_13570), GTQ55_17690.
(10) Lauroyl-KDO2-lipid IV(A) => KDO2-lipid A. Reaction R05075. No gene is listed for this step.

[Further reactions]
4'-Dephosphorylated 1-PEtN-KDO-lipid A => H. pylori KDO-lipid A. 4'-Dephosphorylated 1-PEtN-KDO-lipid A + H2O <=> H. pylori KDO-lipid A + (R)-3-(Tetradecanoyloxy)hexadecanoic acid (R12204, EC 3.1.1.-). Catalysed by lipid A 3-O-deacylase: GTQ55_16225.
Lipid IVB => Deacyl-lipid IVB. Lipid IVB + H2O <=> Deacyl-lipid IVB + (R)-3-Hydroxymyristic acid (R12198, EC 3.1.1.-). Catalysed by lipid A 3-O-deacylase: GTQ55_10815.
2,3,2'3'-Tetrakis(3-hydroxytetradecanoyl)-D-glucosaminyl-1,6-beta-D-glucosamine 1,4'-bisphosphate => Deacyl-lipid IVA. 2,3,2'3'-Tetrakis(3-hydroxytetradecanoyl)-D-glucosaminyl-1,6-beta-D-glucosamine 1,4'-bisphosphate + H2O <=> Deacyl-lipid IVA + (R)-3-Hydroxymyristic acid (R12199, EC 3.1.1.-). Catalysed by lipid A 3-O-deacylase: GTQ55_10815.
3-Deoxy-D-manno-octulosonyl-lipid IV(A) => 4-O-Phospho-alpha-Kdo-(2->6)-lipid IVA. 3-Deoxy-D-manno-octulosonyl-lipid IV(A) + ATP <=> 4-O-Phospho-alpha-Kdo-(2->6)-lipid IVA + ADP (R09767, EC 2.7.1.166). Catalysed by 3-deoxy-D-manno-octulosonic acid kinase: GTQ55_03155.
KDO2-lipid A => 3'-O-Deacylated KDO2-lipid A. KDO2-lipid A + H2O <=> 3'-O-Deacylated KDO2-lipid A + (R)-3-(Tetradecanoyloxy)tetradecanoic acid (R12196, EC 3.1.1.-). Catalysed by lipid A 3-O-deacylase: GTQ55_16225.
Octadecanoyl-[acyl-carrier protein] + H. pylori KDO2-lipid IVA <=> Stearoyl-KDO2-lipid IVA + Acyl-carrier protein (R12193, EC 2.3.1.-). Catalysed by Kdo2-lipid IVA lauroyltransferase/acyltransferase: lpxL, GTQ55_17690.
3-Deoxy-D-manno-octulosonyl-lipid IV(A) + CMP-3-deoxy-D-manno-octulosonate <=> Di[3-deoxy-D-manno-octulosonyl]-lipid IV(A) + CMP (R06285, EC 2.4.99.13). Catalysed by 3-deoxy-D-manno-octulosonic-acid transferase: GTQ55_03130.
